Carbohydrate-active enzymes of one genome, by CAZy family (locus or protein name [GenBank protein]).
Glycoside Hydrolases (GH) in 31 proteins; GlycosylTransferases (GT) in 49 proteins; Carbohydrate Esterases (CE) in 5 proteins; Carbohydrate-Binding Modules (CBM) in 5 proteins

GH1 (1): SR870_10635 [WQH01693.1]
GH3 (1): SR870_05970 (NagZ) [WQH00823.1]
GH4 (1): SR870_18135 [WQG98597.1]
GH5 (1): SR870_15465 [WQG98097.1]
GH13 (4): SR870_16415 [WQG98280.1]; SR870_10265 [WQH01623.1]; SR870_10290 (TreY) [WQH01628.1]; SR870_10270 (TreS) [WQH01624.1]
GH15 (1): SR870_10255 [WQH01621.1]
GH17 (1): SR870_05435 [WQH00722.1]
GH17+GT2 (1): SR870_05425 [WQH00721.1]
GH19 (1): SR870_02485 [WQH00181.1]
GH23 (4): SR870_04515 [WQH00561.1]; SR870_07770 [WQH01162.1]; SR870_04155 [WQH01955.1]; SR870_08850 [WQH01360.1]
GH50 (1): SR870_04550 (fragment) [WQH00568.1]
GH77 (1): SR870_10260 (MalQ) [WQH01622.1]
GH102 (1): SR870_18355 [WQG98639.1]
GH103 (5): SR870_14600 [WQG97937.1]; SR870_14210 [WQG97862.1]; SR870_21485 [WQG99216.1]; SR870_04905 [WQH00629.1]; SR870_10065 [WQH01585.1]
GH113 (1): SR870_00460 [WQG99800.1]
GH176 (1): SR870_15345 [WQG98073.1]
GH186 (1): SR870_05810 [WQH00794.1]
GT1 (2): SR870_12475 (fragment) [WQG97537.1]; SR870_12470 (fragment) [WQG97536.1]
GT2 (10): SR870_16005 [WQG98199.1]; SR870_00440 [WQG99796.1]; SR870_12480 [WQG97538.1]; SR870_12430 [WQG97528.1]; SR870_11680 [WQH01893.1]; SR870_05110 [WQH00664.1]; SR870_10780 [WQH01719.1]; SR870_05805 (MdoH) [WQH00793.1]; SR870_10405 [WQH01651.1]; SR870_10465 [WQH01661.1]
GT2+GT2 (1): SR870_12230 [WQG97489.1]
GT4 (15): SR870_12130 [WQG97470.1]; SR870_14765 [WQG97969.1]; SR870_12085 [WQG97461.1]; SR870_12450 (fragment) [WQG97532.1]; SR870_15355 [WQG98075.1]; SR870_12110 [WQG97466.1]; SR870_12095 [WQG97463.1]; SR870_12225 [WQG97488.1]; SR870_12145 [WQG97473.1]; SR870_12245 [WQG97492.1]; SR870_05060 [WQH00655.1]; SR870_15480 [WQH02054.1]; SR870_06475 [WQH00922.1]; SR870_11765 [WQH01909.1]; SR870_11675 [WQH01892.1]
GT5 (1): SR870_18155 (GlgA) [WQG98601.1]
GT9 (2): SR870_11880 (WaaC) [WQH01931.1]; SR870_11865 (WaaF) [WQH01928.1]
GT19 (1): SR870_05655 (LpxB) [WQH00766.1]
GT20 (2): SR870_15850 (OtsA) [WQG98170.1]; SR870_15410 [WQG98086.1]
GT26 (1): SR870_15460 [WQG98096.1]
GT28 (1): SR870_09705 (MurG) [WQH01520.1]
GT30 (1): SR870_10415 [WQH01653.1]
GT35 (1): SR870_16230 [WQG98244.1]
GT41 (1): SR870_11505 [WQH01858.1]
GT51 (5): SR870_17795 (MtgA) [WQG98535.1]; SR870_16815 [WQG98356.1]; SR870_02225 [WQH00132.1]; SR870_04660 [WQH00589.1]; SR870_05095 (PbpC) [WQH00661.1]
GT119 (1): SR870_09710 (FtsW) [WQH01521.1]
GT121 (1): SR870_11670 [WQH01891.1]
GTnc (2): SR870_12240 [WQG97491.1]; SR870_15100 [WQH02051.1]
CE4 (4): SR870_02195 [WQH00126.1]; SR870_07220 [WQH01057.1]; SR870_07890 [WQH01185.1]; SR870_07885 [WQH01184.1]
CE11 (1): SR870_09655 (LpxC) [WQH01510.1]
CBM48+GH13 (4): SR870_10280 (GlgX) [WQH01626.1]; SR870_10275 (GlgB) [WQH01625.1]; SR870_10285 (TreZ) [WQH01627.1]; SR870_08695 (GlgX) [WQH01333.1]
CBM50 (1): SR870_06030 [WQH00835.1]

Together, these records describe Rhodopseudomonas palustris ATCC 17000.